Organism: Amazonocrinis nigriterrae CENA67. Proteins placed by automatic annotation (unreviewed entries).

Sub-pathway: AMP from ADP
Step 1 of 1: adenylate kinase (EC 2.7.4.3). Genes: adk (I8748_07505, A0A8J7HLW7), adk (I8748_08245, A0A8J7HTE8)
  AMP + ATP = 2 ADP [RHEA:12973]

Sub-pathway: AMP from adenine
Step 1 of 1: adenine phosphoribosyltransferase (EC 2.4.2.7). Genes: apt (I8748_10075, A0A8J7L6P2)
  AMP + diphosphate = 5-phospho-alpha-D-ribose 1-diphosphate + adenine [RHEA:16609]

Pathway: AMP biosynthesis via salvage pathway (purine metabolism) in Amazonocrinis nigriterrae CENA67.
